L-serine biosynthesis in Gracilibacillus oryzae

Class: Amino-acid biosynthesis. Proteins placed by automatic annotation (unreviewed entries).

Sub-pathway: L-serine from 3-phospho-D-glycerate
Step 1 of 3: phosphoglycerate dehydrogenase (EC 1.1.1.95); 2-oxoglutarate reductase (EC 1.1.1.399). Genes: F9U64_10095 (A0A7C8KUD8)
  (2R)-3-phosphoglycerate + NAD(+) = 3-phosphooxypyruvate + NADH + H(+) [RHEA:12641]
  (R)-2-hydroxyglutarate + NAD(+) = 2-oxoglutarate + NADH + H(+) [RHEA:49612]
